Styrene degradation - Corynebacterium variabile
KEGG pathway cva00643
Organism: Corynebacterium variabile (Prokaryotes > Bacteria > Actinomycetota > Corynebacterium)
Projected from a reference pathway through KEGG orthologs, so not all of it need apply to this organism.
Class: Metabolism > Xenobiotics biodegradation and metabolism

Reactions
- Acrylamide => Acrylic acid. Acrylic acid + Ammonia <=> Acrylamide + H2O (R05551, EC 3.5.1.4). Catalysed by amidase: amiC (CVAR_1317), CVAR_0205.
- 2-Phenylacetamide => Phenylacetic acid. 2-Phenylacetamide + H2O <=> Phenylacetic acid + Ammonia (R02540, EC 3.5.1.4). Catalysed by amidase: amiC, CVAR_0205.
